# Lysine degradation - Bacterioplanoides sp. SCSIO 12839
KEGG pathway bacz00310
Organism: Bacterioplanoides sp. SCSIO 12839 (Prokaryotes > Bacteria > other Gammaproteobacteria > Bacterioplanoides)
Derived from the reference map by orthology, which does not show that the pathway is active here.
Only part of this genome's gene assignments is listed here.
Class: Metabolism > Amino acid metabolism

Reactions
Crotonoyl-CoA => (S)-3-Hydroxybutanoyl-CoA. (S)-3-Hydroxybutanoyl-CoA <=> Crotonoyl-CoA + H2O (R03026, EC 4.2.1.17). Catalysed by 3-hydroxyacyl-CoA dehydrogenase / enoyl-CoA hydratase / 3-hydroxybutyryl-CoA epimerase / enoyl-CoA isomerase: fadB (KFF03_06945).
(S)-3-Hydroxybutanoyl-CoA <=> Acetoacetyl-CoA. (S)-3-Hydroxybutanoyl-CoA + NAD+ <=> Acetoacetyl-CoA + NADH + H+ (R01975, EC 1.1.1.35). Catalysed by 3-hydroxyacyl-CoA dehydrogenase / enoyl-CoA hydratase / 3-hydroxybutyryl-CoA epimerase / enoyl-CoA isomerase: fadB.
Acetoacetyl-CoA => Acetyl-CoA. 2 Acetyl-CoA <=> CoA + Acetoacetyl-CoA (R00238, EC 2.3.1.9). Catalysed by acetyl-CoA C-acetyltransferase: KFF03_04370, KFF03_07165, KFF03_16745.
[Dihydrolipoyllysine-residue succinyltransferase] S-glutaryldihydrolipoyllysine => Glutaryl-CoA. Glutaryl-CoA + Enzyme N6-(dihydrolipoyl)lysine <=> CoA + [Dihydrolipoyllysine-residue succinyltransferase] S-glutaryldihydrolipoyllysine (R02571, EC 2.3.1.61). Catalysed by 2-oxoglutarate dehydrogenase E2 component (dihydrolipoamide succinyltransferase): odhB (KFF03_10540).
Enzyme N6-(dihydrolipoyl)lysine => Enzyme N6-(lipoyl)lysine. Enzyme N6-(dihydrolipoyl)lysine + NAD+ <=> Enzyme N6-(lipoyl)lysine + NADH + H+ (R07618, EC 1.8.1.4). Catalysed by dihydrolipoyl dehydrogenase: lpdA (KFF03_10535).
